Protoporphyrin-IX biosynthesis in Pseudoruegeria aquimaris

Class: Porphyrin-containing compound metabolism. Proteins placed by automatic annotation (unreviewed entries).

Sub-pathway: 5-aminolevulinate from glycine
Step 1 of 1: 5-aminolevulinate synthase (EC 2.3.1.37). Genes: hemA (PSA7680_00152, A0A1Y5R8J0)
  succinyl-CoA + glycine + H(+) = 5-aminolevulinate + CO2 + CoA [RHEA:12921]

Sub-pathway: coproporphyrinogen-III from 5-aminolevulinate
Step 1 of 4: porphobilinogen synthase (EC 4.2.1.24). Genes: hemB (PSA7680_00619, A0A1Y5RJY5)
  2 5-aminolevulinate = porphobilinogen + 2 H2O + H(+) [RHEA:24064]
Step 2 of 4: hydroxymethylbilane synthase (EC 2.5.1.61). Genes: hemC (PSA7680_02586, A0A1Y5T1L2)
  4 porphobilinogen + H2O = hydroxymethylbilane + 4 NH4(+) [RHEA:13185]
Step 4 of 4: uroporphyrinogen decarboxylase (EC 4.1.1.37). Genes: hemE (PSA7680_02585, A0A1Y5SWH3)
  uroporphyrinogen III + 4 H(+) = coproporphyrinogen III + 4 CO2 [RHEA:19865]

Sub-pathway: protoporphyrinogen-IX from coproporphyrinogen-III (AdoMet route)
Step 1 of 1: coproporphyrinogen dehydrogenase (EC 1.3.98.3). Genes: hemN_2 (PSA7680_02597, A0A1Y5SX63)
  coproporphyrinogen III + 2 S-adenosyl-L-methionine = protoporphyrinogen IX + 2 5'-deoxyadenosine + 2 L-methionine + 2 CO2 [RHEA:15425]

Sub-pathway: protoporphyrin-IX from protoporphyrinogen-IX
Step 1 of 1. Genes: PSA7680_01026 (A0A1Y5RTD6)
  protoporphyrinogen IX + 3 A = protoporphyrin IX + 3 AH2 [RHEA:62000]
